Biotin biosynthesis in Longicatena caecimuris 3BBH23

Genome GCF_018406465.1 (Erysipelotrichia); 3 of 8 orthologous groups present.

- UbiE, Ubiquinone/menaquinone biosynthesis C-methylase UbiE/MenG (COG2226): KJS44_RS02350 (WP_008690029.1, 252 aa), KJS44_RS03240 (WP_008689792.1, 430 aa), KJS44_RS03675 (WP_008689586.1, 198 aa), KJS44_RS06295 (WP_008688779.1, 208 aa), KJS44_RS06650 (WP_008688676.1, 264 aa), KJS44_RS08015 (WP_008688228.1, 234 aa)
- BioB, Biotin synthase (COG0502; EC 2.8.1.6): KJS44_RS04065 (WP_017144590.1, 320 aa)
  (4R,5S)-dethiobiotin + (sulfur carrier)-SH + 2 reduced [2Fe-2S]-[ferredoxin] + 2 S-adenosyl-L-methionine = (sulfur carrier)-H + biotin + 2 5'-deoxyadenosine + 2 L-methionine + 2 oxidized [2Fe-2S]-[ferredoxin]
- BirA2, Biotin-protein ligase (COG0340; EC 6.3.4.15): KJS44_RS10850 (WP_017144700.1, 226 aa)
  biotin + L-lysyl-[protein] + ATP = N(6)-biotinyl-L-lysyl-[protein] + AMP + diphosphate + H(+)
Not found in this genome: CypX (COG2124), BioW (COG1424), BioF (COG0156), BioA (COG0161), BioD (COG0132)
